Pyruvate metabolism in Megasphaera hutchinsoni
Subsystem of 1588748.4 (emmamglass/ProbioticsAndWomensHealth), a genome-scale metabolic model of Megasphaera hutchinsoni. It holds 10 reactions and 15 genes.
The model file names no subsystems; reactions are grouped by the subsystem or pathway that their identifiers have in BiGG, VMH, KEGG or MetaCyc, so a group may be only a fragment of its pathway.
Identifiers like dpi:BN4_11624 are KEGG genes, often of other species, which seem to stand in for this genome's matching genes.

1. Glyoxalase Ii, EC 3.1.2.6
   (R)-S-Lactoylglutathione + H2O <=> GSH + D-Lactate + H+  (cytosol)
   Genes: dpi:BN4_11624 or med:MELS_0346 or haxi:HAALTHF_35130n or meg:DKB62_02625

2. (R)-S-Lactoylglutathione methylglyoxal-lyase (isomerizing), EC 4.4.1.5
   (R)-S-Lactoylglutathione <=> 2-Oxopropanal + GSH  (cytosol)
   Genes: meg:DKB62_03145

3. 'malic' enzyme, EC 1.1.1.38, 1.1.1.39
   L-Malate + NAD <=> NADH + CO2 + Pyruvate  (cytosol)
   Genes: med:MELS_2159

4. Pyruvate Formate Lyase, EC 2.3.1.54
   CoA + Pyruvate <=> Formate + Acetyl-CoA  (cytosol)
   Genes: fpra:CG447_11900 or lacy:A4V08_01460

5. Acetyl-CoA:propanoate CoA-transferase, EC 2.8.3.1
   Propionate + Acetyl-CoA <=> Acetate + Propionyl-CoA  (cytosol)
   Genes: med:MELS_1631 or meg:DKB62_04080

6. Acetyl-CoA hydrolase, EC 3.1.2.1
   H2O + Acetyl-CoA => CoA + Acetate + H+  (cytosol)
   Genes: aex:Astex_0115

7. ATP:pyruvate, water phosphotransferase, EC 2.7.9.2
   H2O + ATP + Pyruvate => Phosphate + AMP + Phosphoenolpyruvate + 3 H+  (cytosol)
   Genes: meg:DKB62_04590

8. NTP:pyruvate O2-phosphotransferase, EC 2.7.1.40
   NTP + Pyruvate <=> NDP + Phosphoenolpyruvate + H+  (cytosol)
   Genes: mhw:ACT01_13535

9. Acylphosphatase, EC 3.6.1.7
   H2O + Acetylphosphate => Phosphate + Acetate + H+  (cytosol)
   Genes: scv:A4G25_02245

10. Oxaloacetate Carboxy-Lyase (Pyruvate-Forming), EC 1.1.1.38, 1.1.1.40, 4.1.1.112
   Oxaloacetate + H+ => CO2 + Pyruvate  (cytosol)
   Genes: mhw:ACT01_05120

Genes: med:MELS_1631, meg:DKB62_04080, fpra:CG447_11900, lacy:A4V08_01460, dpi:BN4_11624, med:MELS_0346, haxi:HAALTHF_35130n, meg:DKB62_02625, med:MELS_2159, meg:DKB62_04590, meg:DKB62_03145, scv:A4G25_02245, mhw:ACT01_05120, aex:Astex_0115, mhw:ACT01_13535